Carbohydrate metabolism > nucleotide sugar biosynthesis > UDP-N-acetylglucosamine biosynthesis > salvage biosynthesis
Daucus carota, MapMan bin assignment (PLAZA 5.0)

Identifier: 3.13.9.2
Parent bin: Carbohydrate metabolism > nucleotide sugar biosynthesis > UDP-N-acetylglucosamine biosynthesis
Child terms with annotated genes: Carbohydrate metabolism > nucleotide sugar biosynthesis > UDP-N-acetylglucosamine biosynthesis > salvage biosynthesis > N-acetylglucosamine kinase (2)

Carbohydrate metabolism > nucleotide sugar biosynthesis > UDP-N-acetylglucosamine biosynthesis > salvage biosynthesis > N-acetylglucosamine kinase (2):
DCAR_013332, DCAR_007839
